Coenzyme A biosynthesis in Mesorhizobium atlanticum

Class: Cofactor biosynthesis. Proteins placed by automatic annotation (unreviewed entries).

Sub-pathway: CoA from (R)-pantothenate
Step 1 of 5: pantothenate kinase (EC 2.7.1.33). Genes: coaA (DPM35_20405, A0A330GP80)
  (R)-pantothenate + ATP = (R)-4'-phosphopantothenate + ADP + H(+) [RHEA:16373]
Step 3 of 5: phosphopantothenoylcysteine decarboxylase (EC 4.1.1.36); phosphopantothenate--cysteine ligase (CTP) (EC 6.3.2.5). Genes: coaBC (DPM35_06275, A0A330H285)
  N-[(R)-4-phosphopantothenoyl]-L-cysteine + H(+) = (R)-4'-phosphopantetheine + CO2 [RHEA:16793]
  (R)-4'-phosphopantothenate + L-cysteine + CTP = N-[(R)-4-phosphopantothenoyl]-L-cysteine + CMP + diphosphate + H(+) [RHEA:19397]
Step 4 of 5: pantetheine-phosphate adenylyltransferase (EC 2.7.7.3). Genes: coaD (DPM35_22080, A0A330GRL2)
  (R)-4'-phosphopantetheine + ATP + H(+) = 3'-dephospho-CoA + diphosphate [RHEA:19801]
Step 5 of 5: dephospho-CoA kinase (EC 2.7.1.24). Genes: coaE (DPM35_19095, A0A330GP95)
  3'-dephospho-CoA + ATP = ADP + CoA + H(+) [RHEA:18245]
